L-tyrosine biosynthesis in Haloactinospora alba

Class: Amino-acid biosynthesis. Proteins placed by automatic annotation (unreviewed entries).

Sub-pathway: (4-hydroxyphenyl)pyruvate from prephenate (NAD(+) route)
Step 1 of 1: prephenate dehydrogenase (EC 1.3.1.12). Genes: FHX37_1399 (A0A543NI21)
  prephenate + NAD(+) = 3-(4-hydroxyphenyl)pyruvate + CO2 + NADH [RHEA:13869]
